Pathway: Integrated stress response (ISR) signaling pathway - Corynebacterium durum
KEGG pathway cdur04156
Organism: Corynebacterium durum (Prokaryotes > Bacteria > Actinomycetota > Corynebacterium)
Projected from a reference pathway through KEGG orthologs, so not all of it need apply to this organism.
Class: Cellular Processes > Cell growth and death

Genes:
dnaK2 (CDUR_12320): molecular chaperone DnaK [K04043]
groL1 (CDUR_02135): 60 kDa chaperonin 1 [K04077; EC 5.6.1.7]
groL2 (CDUR_11955): 60 kDa chaperonin 1 [K04077; EC 5.6.1.7]
htpG1 (CDUR_08235): molecular chaperone HtpG [K04079]
htpG2 (CDUR_12780): molecular chaperone HtpG [K04079]
